# Fructose and mannose metabolism - Poecilia latipinna (sailfin molly)
KEGG pathway plai00051
Organism: Poecilia latipinna (sailfin molly) (Eukaryotes > Animals > Fishes > other Teleostei)
The steps and any description are KEGG's general ones. This genome's genes are matched to them by orthology.
Class: Metabolism > Carbohydrate metabolism

[GDP-Man biosynthesis, Man => GDP-Man (module M01015, complete in this genome)]
1) D-Mannose => D-Mannose 6-phosphate. ATP + D-Mannose <=> ADP + D-Mannose 6-phosphate (R01326, EC 2.7.1.1). Catalysed by hexokinase: 106934578, hk2 (106957698), 106964127, 106965155, 106965156.
2) D-Mannose 6-phosphate <=> D-Mannose 1-phosphate (R01818, EC 5.4.2.8). Catalysed by phosphomannomutase: pmm2 (106935606), pmm1 (106961594).
3) D-Mannose 1-phosphate => GDP-mannose. GTP + D-Mannose 1-phosphate <=> Diphosphate + GDP-mannose (R00885, EC 2.7.7.13). Catalysed by mannose-1-phosphate guanylyltransferase: gmppb (106950025), gmppaa (106962813).

[GDP-L-Fuc biosynthesis, GDP-Man => GDP-L-Fuc (module M01016, complete in this genome)]
1) GDP-mannose => GDP-4-dehydro-6-deoxy-D-mannose. GDP-mannose <=> GDP-4-dehydro-6-deoxy-D-mannose + H2O (R00888, EC 4.2.1.47). Catalysed by GDPmannose 4,6-dehydratase: gmds (106952519).
2) GDP-4-dehydro-6-deoxy-D-mannose => GDP-L-fucose. GDP-L-fucose + NADP+ <=> GDP-4-dehydro-6-deoxy-D-mannose + NADPH + H+ (R05692, EC 1.1.1.271). Catalysed by GDP-L-fucose synthase: tsta3 (106952514).

[Further reactions]
* D-Fructose 6-phosphate <=> D-Mannose 6-phosphate. D-Mannose 6-phosphate <=> D-Fructose 6-phosphate (R00772, EC 5.3.1.8). Catalysed by mannose-6-phosphate isomerase: mpi (106953011).
* D-Fructose => D-Fructose 6-phosphate. ATP + D-Fructose <=> ADP + D-Fructose 6-phosphate (R00760, EC 2.7.1.1). Catalysed by hexokinase: 106934578, hk2, 106964127, 106965155, 106965156.
* D-Fructose 6-phosphate => D-Fructose 1,6-bisphosphate. ATP + D-Fructose 6-phosphate <=> ADP + D-Fructose 1,6-bisphosphate (R00756, EC 2.7.1.11). Catalysed by 6-phosphofructokinase 1: pfkpa (106945829), pfkla (106948034), pfkmb (106954427), 106956212, 106960482.
* D-Fructose 1,6-bisphosphate => D-Fructose 6-phosphate. D-Fructose 1,6-bisphosphate + H2O <=> D-Fructose 6-phosphate + Orthophosphate (R00762, EC 3.1.3.11). Catalysed by fructose-1,6-bisphosphatase I: 106962120, fbp2 (106962121), 106963671.
* D-Fructose 1,6-bisphosphate <=> D-Glyceraldehyde 3-phosphate. D-Fructose 1,6-bisphosphate <=> Glycerone phosphate + D-Glyceraldehyde 3-phosphate (R01068, EC 4.1.2.13). Catalysed by fructose-bisphosphate aldolase, class I: 106934947, aldob (106946862), 106947526, 106947530, aldocb (106955031).
* D-Glyceraldehyde 3-phosphate <=> Glycerone phosphate (R01015, EC 5.3.1.1). Catalysed by triosephosphate isomerase (TIM): tpi1b (106951131), tpi1a (106952236).
* beta-D-Fructose 2,6-bisphosphate => D-Fructose 6-phosphate. beta-D-Fructose 2,6-bisphosphate + H2O <=> D-Fructose 6-phosphate + Orthophosphate (R00763, EC 3.1.3.46). Catalysed by 6-phosphofructo-2-kinase / fructose-2,6-biphosphatase 3: pfkfb3 (106937922); fructose-2,6-bisphosphatase: tigara (106953385), tigarb (106956178); 6-phosphofructo-2-kinase / fructose-2,6-biphosphatase 1: 106940233, 106954611; 6-phosphofructo-2-kinase / fructose-2,6-biphosphatase 2: pfkfb2b (106940081), 106956134; 6-phosphofructo-2-kinase / fructose-2,6-biphosphatase 4: pfkfb4a (106953262), 106958409.
* D-Fructose => D-Fructose 1-phosphate. ATP + D-Fructose <=> ADP + D-Fructose 1-phosphate (R00866, EC 2.7.1.3). Catalysed by ketohexokinase: khk (106934512).
* D-Fructose 1-phosphate <=> Glycerone phosphate + D-Glyceraldehyde (R02568, EC 4.1.2.13). Catalysed by fructose-bisphosphate aldolase, class I: 106934947, aldob, 106947526, 106947530, aldocb.
* D-Glyceraldehyde => D-Glyceraldehyde 3-phosphate. ATP + D-Glyceraldehyde <=> ADP + D-Glyceraldehyde 3-phosphate (R01059, EC 2.7.1.28). Catalysed by triose/dihydroxyacetone kinase / FAD-AMP lyase (cyclizing): tkfc (106957675).
* beta-D-Fructose 2,6-bisphosphate => beta-D-Fructose 6-phosphate. beta-D-Fructose 2,6-bisphosphate + H2O <=> beta-D-Fructose 6-phosphate + Orthophosphate (R02731, EC 3.1.3.46). Catalysed by 6-phosphofructo-2-kinase / fructose-2,6-biphosphatase 3: pfkfb3; fructose-2,6-bisphosphatase: tigara, tigarb.
* D-Sorbitol <=> D-Fructose. D-Sorbitol + NAD+ <=> D-Fructose + NADH + H+ (R00875, EC 1.1.1.14). Catalysed by L-iditol 2-dehydrogenase: sord (106961239).
* D-Sorbitol <=> alpha-D-Glucose. D-Sorbitol + NADP+ <=> alpha-D-Glucose + NADPH + H+ (R01787, EC 1.1.1.21). Catalysed by aldehyde reductase: 106955436.
* L-Fucose => L-Fucose 1-phosphate. ATP + L-Fucose <=> ADP + L-Fucose 1-phosphate (R03161, EC 2.7.1.52). Catalysed by fucokinase: fcsk (106955229).
* L-Fucose 1-phosphate <=> GDP-L-fucose. GTP + L-Fucose 1-phosphate <=> Diphosphate + GDP-L-fucose (R01951, EC 2.7.7.30). Catalysed by fucose-1-phosphate guanylyltransferase: fpgt (106963637).
* L-Fuconate => 2-Dehydro-3-deoxy-L-fuconate. L-Fuconate <=> 2-Dehydro-3-deoxy-L-fuconate + H2O (R03688, EC 4.2.1.68). Catalysed by L-fuconate dehydratase: enosf1 (106962068).
* alpha-L-Fucopyranose <=> beta-L-Fucopyranose (R10764, EC 5.1.3.29). Catalysed by L-fucose mutarotase: fuom (106944806).

[Modules complete in this genome]
* GDP-L-Fuc biosynthesis, GDP-Man => GDP-L-Fuc (M01016)
* GDP-Man biosynthesis, Man => GDP-Man (M01015)
* GDP-Man biosynthesis, Fru-6P => GDP-Man (M01000)
